A KEGG organism pathway
Organism: Thermoanaerobacterium saccharolyticum (Prokaryotes > Bacteria > Clostridia > Thermoanaerobacterium)
The steps and any description are KEGG's general ones. This genome's genes are matched to them by orthology.

Reactions
Digalactosylceramide => Galactosylceramide. Digalactosylceramide + H2O <=> Galactosylceramide + D-Galactose (R04019, EC 3.2.1.22). Catalysed by alpha-galactosidase: Tsac_0697.
Lactosylceramide => Glucosylceramide. Lactosylceramide + H2O <=> Glucosylceramide + D-Galactose (R03355, EC 3.2.1.23). Catalysed by beta-galactosidase: Tsac_0148, Tsac_2322.
alpha-D-Galactosyl-(1->4)-beta-D-galactosyl-(1->4)-beta-D-glucosyl-(1<->1)-ceramide => Lactosylceramide. alpha-D-Galactosyl-(1->4)-beta-D-galactosyl-(1->4)-beta-D-glucosyl-(1<->1)-ceramide + H2O <=> D-Galactose + Lactosylceramide (R03618, EC 3.2.1.22). Catalysed by alpha-galactosidase: Tsac_0697.

This pathway is Sphingolipid metabolism - Thermoanaerobacterium saccharolyticum.
KEGG pathway tsh00600
Class: Metabolism > Lipid metabolism
